UDP-N-acetyl-alpha-D-glucosamine biosynthesis in Marinihelvus fidelis

Class: Nucleotide-sugar biosynthesis. Proteins placed by automatic annotation (unreviewed entries).

Sub-pathway: UDP-N-acetyl-alpha-D-glucosamine from N-acetyl-alpha-D-glucosamine 1-phosphate
Step 1 of 1: UDP-N-acetylglucosamine diphosphorylase (EC 2.7.7.23); glucosamine-1-phosphate N-acetyltransferase (EC 2.3.1.157). Genes: glmU (F3N42_14200, A0A5N0T4M5)
  N-acetyl-alpha-D-glucosamine 1-phosphate + UTP + H(+) = UDP-N-acetyl-alpha-D-glucosamine + diphosphate [RHEA:13509]
  alpha-D-glucosamine 1-phosphate + acetyl-CoA = N-acetyl-alpha-D-glucosamine 1-phosphate + CoA + H(+) [RHEA:13725]
